Viral life cycle - HIV-1 - Peromyscus maniculatus bairdii (prairie deer mouse)
KEGG pathway pmav03250
Organism: Peromyscus maniculatus bairdii (prairie deer mouse) (Eukaryotes > Animals > Mammals > Rodents)
Genes are placed on KEGG's reference pathway by orthology. The organism may not use every step.
Only part of this genome's gene assignments is listed here.
Class: Genetic Information Processing > Information processing in viruses

## Interactions and regulation (reference wiring, genes placed by orthology)
* Key: -> activation, -| inhibition, => induced expression, =| repressed expression, --- binding, -+- dissociation, ..> indirect effect, -/- lost interaction, ... state change.
* Hgs --- Tsg101
* 102905015 [PPIA] --- Tnpo3
* Tnpo3 --- Cpsf6/Cpsf7
* Cpsf6/Cpsf7 --- Tnpo3
* Tnpo3 --- 102905015 [PPIA]
* Ran/102914691 [RAN]/102915845 [RAN] --- Xpo1
* Cdk9 phosphorylates Nelfa and Supt4h1/Supt5h

## Genes
* Furin (102912064): furin [K01349; EC 3.4.21.75]
* Cdk9 (102910041): (RefSeq) cyclin-dependent kinase 9 [K02211; EC 2.7.11.22, 2.7.11.23]
* 102905015: peptidyl-prolyl cis-trans isomerase A (cyclophilin A) [K03767; EC 5.2.1.8]
* Ccr5 (102921074): (RefSeq) C-C chemokine receptor type 5 [K04180]
* Cxcr4 (102916770): (RefSeq) C-X-C chemokine receptor type 4 isoform X1 [K04189]
* Crebbp (102903936): (RefSeq) CREB-binding protein isoform X1 [K04498; EC 2.3.1.48]
* Ep300 (102904860): (RefSeq) histone acetyltransferase p300 isoform X1 [K04498; EC 2.3.1.48]
* Kat2b (102920904): (RefSeq) histone acetyltransferase KAT2B isoform X1 [K06062; EC 2.3.1.48]
* Kat2a (102926158): (RefSeq) histone acetyltransferase KAT2A isoform X1 [K06062; EC 2.3.1.48]
* 102914691: GTP-binding nuclear protein Ran-like [K07936]
* 102915845: GTP-binding nuclear protein Ran-like [K07936]
* Ran (102916135): (RefSeq) GTP-binding nuclear protein Ran [K07936]
* Pin1 (102914250): peptidyl-prolyl cis-trans isomerase NIMA-interacting 1 [K09578; EC 5.2.1.8]
* Map1b (102906365): microtubule-associated protein 1 [K10429]
* Map1a (102914086): microtubule-associated protein 1 [K10429]
* Map1s (102920036): microtubule-associated protein 1 [K10429]
* Smarcb1 (102905464): (RefSeq) SWI\/SNF-related matrix-associated actin-dependent regulator of chromatin subfamily B member 1 isoform X1 [K11648]
* 102905087: E3 SUMO-protein ligase RanBP2 [K12172; EC 2.3.2.-]
* Hgs (102919117): hepatocyte growth factor-regulated tyrosine kinase substrate [K12182]
* Tsg101 (102910093): ESCRT-I complex subunit TSG101 [K12183]
* Chmp6 (102925926): charged multivesicular body protein 6 [K12195]
* Pdcd6ip (102925414): programmed cell death 6-interacting protein [K12200]
* Xpo1 (102918138): (RefSeq) exportin-1 isoform X1 [K14290]
* Nup153 (102909867): nuclear pore complex protein Nup153 [K14296]
* Cpsf6 (102902762): cleavage and polyadenylation specificity factor subunit 6/7 [K14398]
* Cpsf7 (102924283): cleavage and polyadenylation specificity factor subunit 6/7 [K14398]
* 102913514: interferon-induced GTP-binding protein Mx2-like [K14754]
* 102913822: interferon-induced GTP-binding protein Mx2 [K14754]
* 102926299: interferon-induced GTP-binding protein Mx2-like [K14754]
* Supt4h1 (102928835): transcription elongation factor SPT4 [K15171]
* Supt5h (102903943): transcription elongation factor SPT5 [K15172]
* Nelfa (102921297): negative elongation factor A [K15179]
* Mllt3 (102913377): (RefSeq) protein AF-9 isoform X1 [K15187]
* Mllt1 (102926527): (RefSeq) protein ENL isoform X1 [K15187]
* Ccnt1 (102910732): cyclin T [K15188]
* Ccnt2 (102925019): cyclin T [K15188]
* Tnpo3 (102926512): transportin-3 [K15436]
* Bicd1 (102920186): protein bicaudal D [K18739]
* Bicd2 (102921389): protein bicaudal D [K18739]
* Samhd1 (102911110): deoxynucleoside triphosphate triphosphohydrolase SAMHD1 [K22544; EC 3.1.5.-]
* Mdfic (102918292): MyoD family inhibitor domain-containing protein [K27688]
